Inflorescence development

Organism: Capsella rubella
Source: Plant Reactome R-CRU-8934088; GO: inflorescence development (GO:0010229)

Inferred computationally, by protein orthology, from the curated rice pathway; names of forms and residue numbers follow that pathway's proteins.

Parent pathway: Reproductive structure development
Contains the pathways:
- Long day regulated expression of florigens
- Short day regulated expression of florigens
- Transition from vegetative to reproductive shoot apical meristem

Genes (sub-pathways included) (41): Carubv10000314m, Carubv10000561m, Carubv10001192m, Carubv10001230m, Carubv10001279m, Carubv10001717m, Carubv10004026m, Carubv10006247m, Carubv10006326m, Carubv10006827m, Carubv10007441m, Carubv10010940m, Carubv10011954m, Carubv10012213m, Carubv10012265m, Carubv10012844m, Carubv10014631m, Carubv10015501m, Carubv10015877m, Carubv10016968m, Carubv10017042m, Carubv10017181m, Carubv10018408m, Carubv10018465m, Carubv10018752m, Carubv10019353m, Carubv10020138m, Carubv10020937m, Carubv10021034m, Carubv10022005m, Carubv10023262m, Carubv10023484m, Carubv10023594m, Carubv10023746m, Carubv10023910m, Carubv10024343m, Carubv10026312m, Carubv10026357m, Carubv10026653m, Carubv10027017m, Carubv10028548m